Organism: Salipaludibacillus aurantiacus. Proteins placed by automatic annotation (unreviewed entries).

Sub-pathway: L-glutamate 5-semialdehyde from L-glutamate
Step 1 of 2: glutamate 5-kinase (EC 2.7.2.11). Genes: proB (SAMN05518684_11238, A0A1H9VS23)
  L-glutamate + ATP = L-glutamyl 5-phosphate + ADP [RHEA:14877]
Step 2 of 2: glutamate-5-semialdehyde dehydrogenase (EC 1.2.1.41). Genes: proA (SAMN05518684_11239, A0A1H9VRJ5)
  L-glutamate 5-semialdehyde + phosphate + NADP(+) = L-glutamyl 5-phosphate + NADPH + H(+) [RHEA:19541]

Sub-pathway: L-glutamate 5-semialdehyde from L-ornithine
Step 1 of 1: ornithine aminotransferase (EC 2.6.1.13). Genes: rocD (SAMN05518684_11939, A0A1H9WRL7)
  a 2-oxocarboxylate + L-ornithine = L-glutamate 5-semialdehyde + an L-alpha-amino acid [RHEA:13877]

Sub-pathway: L-proline from L-glutamate 5-semialdehyde
Step 1 of 1: pyrroline-5-carboxylate reductase (EC 1.5.1.2). Genes: proC (SAMN05518684_10125, A0A1H9NW08), proC (SAMN05518684_101312, A0A1H9PH29), proC (SAMN05518684_1182, A0A1H9WM99)
  L-proline + NADP(+) = (S)-1-pyrroline-5-carboxylate + NADPH + 2 H(+) [RHEA:14109]
  L-proline + NAD(+) = (S)-1-pyrroline-5-carboxylate + NADH + 2 H(+) [RHEA:14105]

Pathway: L-proline biosynthesis (amino-acid biosynthesis) in Salipaludibacillus aurantiacus.
